CTP biosynthesis via de novo pathway in Flavobacterium rivuli WB 3.3-2 = DSM 21788

Class: Pyrimidine metabolism. Proteins placed by automatic annotation (unreviewed entries).

Sub-pathway: UDP from UMP (UMPK route)
Step 1 of 1: UMP kinase (EC 2.7.4.22). Genes: pyrH (Q765_06340, A0A0A2M3S4)
  UMP + ATP = UDP + ADP [RHEA:24400]

Sub-pathway: CTP from UDP
Step 2 of 2: CTP synthase (glutamine hydrolyzing) (EC 6.3.4.2). Genes: pyrG (Q765_04920, A0A0A2M8Q7)
  UTP + L-glutamine + ATP + H2O = CTP + L-glutamate + ADP + phosphate + 2 H(+) [RHEA:26426]
  UTP + NH4(+) + ATP = CTP + ADP + phosphate + 2 H(+) [RHEA:16597]
  L-glutamine + H2O = L-glutamate + NH4(+) [RHEA:15889]
